Organism: Pseudidiomarina andamanensis W-5T, genome GCF_009734345.1 (Gammaproteobacteria); 1 of 17 orthologous groups of one pathway present.

- Ycf3, Photosystem I assembly protein Ycf3, contains TPR repeats (COG5713): D3795_RS11475 (WP_310942366.1, 435 aa)
Not found in this genome: PsaA (COG5701), PsaB (COG5702), PsaC (COG5703), PsaD (COG5704), PsaE (COG5705), PsaF (COG5706), PsaI (COG5707), PsaJ (COG5708), PsaK (COG5709), PsaL (COG5710), PsaM (COG5711), Ycf4 (COG5712), Ycf37 (COG5714), Ycf33 (COG5715), LHCA5 (COG5743), PsaX (COG5745)

Pathway or system: Photosystem I.
